Organism: Schrenkiella parvula
Source: MapMan bin assignment (PLAZA 5.0)

Genes assigned to this bin (7):
Sp1g33360, Sp2g03560, Sp2g03590, Sp2g25360, Sp6g14060, Sp6g35690, Sp7g23440

MapMan bin: Phytohormone action > gibberellin > biosynthesis > gibberellin 20-oxidase
Identifier: 11.6.1.5
Parent bin: Phytohormone action > gibberellin > biosynthesis
